MapMan bin: Lipid metabolism > fatty acid biosynthesis > citrate shuttle > MPC pyruvate carrier complex > component MPC2
Species: Digitaria exilis
Database: MapMan bin assignment (PLAZA 5.0)
Identifier: 5.1.1.5.2
Parent bin: Lipid metabolism > fatty acid biosynthesis > citrate shuttle > MPC pyruvate carrier complex

Genes assigned to this bin (6):
- DexiUA01G0019690
- Dexi9A01G0030030
- Dexi9B01G0028930
- Dexi5A01G0024930
- DexiUA01G0011370
- DexiUA01G0026440
